A KEGG organism pathway
Organism: Aquisphaera giovannonii (Prokaryotes > Bacteria > Planctomycetota > Aquisphaera)
The steps and any description are KEGG's general ones. This genome's genes are matched to them by orthology.

Genes
  flhA (OJF2_43150): flagellar biosynthesis protein FlhA [K02400]
  flhB (OJF2_43060): flagellar biosynthesis protein FlhB [K02401]
  fliA (OJF2_43190): RNA polymerase sigma factor FliA [K02405]
  fliG (OJF2_43010): flagellar motor switch protein FliG [K02410]
  fliP (OJF2_43030): flagellar biosynthesis protein FliP [K02419]
  fliQ (OJF2_43040): flagellar biosynthesis protein FliQ [K02420]
  sigA_1 (OJF2_13940): RNA polymerase primary sigma factor [K03086]
  sigA_2 (OJF2_15180): RNA polymerase primary sigma factor [K03086]
  sigA_3 (OJF2_19830): RNA polymerase primary sigma factor [K03086]
  sigA_4 (OJF2_26650): RNA polymerase primary sigma factor [K03086]
  sigA_5 (OJF2_28140): RNA polymerase primary sigma factor [K03086]
  sigA_6 (OJF2_28230): RNA polymerase primary sigma factor [K03086]
  sigA_7 (OJF2_31610): RNA polymerase primary sigma factor [K03086]
  sigA_8 (OJF2_43550): RNA polymerase primary sigma factor [K03086]
  rpoS (OJF2_44780): RNA polymerase primary sigma factor [K03086]
  sigA_9 (OJF2_54960): RNA polymerase primary sigma factor [K03086]
  sigA_10 (OJF2_70760): RNA polymerase primary sigma factor [K03086]
  sigA_11 (OJF2_72370): RNA polymerase primary sigma factor [K03086]
  sigA_12 (OJF2_72890): RNA polymerase primary sigma factor [K03086]
  sigA_13 (OJF2_73290): RNA polymerase primary sigma factor [K03086]
  sigA (OJF2_79370): RNA polymerase primary sigma factor [K03086]
  rpoN1 (OJF2_36090): RNA polymerase sigma-54 factor [K03092]

Name of this pathway: Flagellar assembly - Aquisphaera giovannonii
KEGG pathway agv02040
Class: Cellular Processes > Cell motility
